Organism: Trochodendron aralioides
Source: MapMan bin assignment (PLAZA 5.0)

Genes assigned to this bin (1):
- TAR627G0502

MapMan bin: Protein modification > glycosylation > N-linked glycosylation > complex N-glycan maturation > beta-1,2-xylosyltransferase
Identifier: 18.1.1.6.7
Parent bin: Protein modification > glycosylation > N-linked glycosylation > complex N-glycan maturation
